Organism: Marinobacter confluentis. Proteins placed by automatic annotation (unreviewed entries).

Sub-pathway: FMN from riboflavin (ATP route)
Step 1 of 1: riboflavin kinase (EC 2.7.1.26); FAD synthase (EC 2.7.7.2). Genes: ribF (E5Q11_14885, A0A4Z1BMB4)
  riboflavin + ATP = FMN + ADP + H(+) [RHEA:14357]
  FMN + ATP + H(+) = FAD + diphosphate [RHEA:17237]

Pathway: FMN biosynthesis (cofactor biosynthesis) in Marinobacter confluentis.
